L-methionine biosynthesis via de novo pathway in Mycolicibacterium hassiacum DSM 44199

Class: Amino-acid biosynthesis. Proteins placed by automatic annotation (unreviewed entries).

Sub-pathway: L-homocysteine from O-succinyl-L-homoserine
Step 1 of 1. Genes: metZ (C731_0557, K5BKT9)
  O-succinyl-L-homoserine + hydrogen sulfide = L-homocysteine + succinate [RHEA:27826]

Sub-pathway: L-homoserine from L-aspartate
Step 1 of 3: aspartate kinase (EC 2.7.2.4). Genes: C731_4045 (K5BIU6)
  L-aspartate + ATP = 4-phospho-L-aspartate + ADP [RHEA:23776]
Step 2 of 3: aspartate-semialdehyde dehydrogenase (EC 1.2.1.11). Genes: asd (C731_4044, K5B7H9)
  L-aspartate 4-semialdehyde + phosphate + NADP(+) = 4-phospho-L-aspartate + NADPH + H(+) [RHEA:24284]
Step 3 of 3: homoserine dehydrogenase (EC 1.1.1.3). Genes: hom (C731_3131, K5BJC9)
  L-homoserine + NAD(+) = L-aspartate 4-semialdehyde + NADH + H(+) [RHEA:15757]
  L-homoserine + NADP(+) = L-aspartate 4-semialdehyde + NADPH + H(+) [RHEA:15761]

Sub-pathway: L-methionine from L-homocysteine (MetH route)
Step 1 of 1: methionine synthase (EC 2.1.1.13). Genes: metH (C731_2565, K5BFW4)
  (6S)-5-methyl-5,6,7,8-tetrahydrofolate + L-homocysteine = (6S)-5,6,7,8-tetrahydrofolate + L-methionine [RHEA:11172]

Sub-pathway: O-acetyl-L-homoserine from L-homoserine
Step 1 of 1: homoserine O-acetyltransferase (EC 2.3.1.31). Genes: metX (C731_1248, K5B926)
  L-homoserine + acetyl-CoA = O-acetyl-L-homoserine + CoA [RHEA:13701]
